Protein export - Campylobacter californiensis
KEGG pathway ccaq03060
Organism: Campylobacter californiensis (Prokaryotes > Bacteria > Campylobacterota > Campylobacter)
Derived from the reference map by orthology, which does not show that the pathway is active here.
Class: Genetic Information Processing > Folding, sorting and degradation

The protein export is the active transport of proteins from the cytoplasm to the exterior of the cell, or to the periplasmic compartment in Gram-negative bacteria. The sec dependent pathway is the general protein export system that transports newly synthesized proteins into or across the cell membrane. The translocation channel is formed from a conserved trimeric membrane protein complex, called the Sec61/SecY complex. The twin-arginine translocation (Tat) pathway is another protein transport system that transports folded proteins in bacteria, archaea, and chloroplasts. Many Tat systems comprise three functionally different membrane proteins, TatA, TatB, and TatC, but TatA and TatE seem to have overlapping functions, with TatA having by far the more important role.

## Genes
- srpB (CCAL_1813): signal recognition particle 4.5S RNA [K01983]
- secA (CCAL_1020): preprotein translocase subunit SecA [K03070; EC 7.4.2.8]
- secE (CCAL_1290): preprotein translocase subunit SecE [K03073]
- secF (CCAL_1167): preprotein translocase subunit SecF [K03074]
- secG (CCAL_1722): preprotein translocase subunit SecG [K03075]
- secY (CCAL_1688): preprotein translocase subunit SecY [K03076]
- lepB (CCAL_0593): signal peptidase I [K03100; EC 3.4.21.89]
- lspA (CCAL_0069): signal peptidase II [K03101; EC 3.4.23.36]
- ffh (CCAL_1197): signal recognition particle subunit SRP54 [K03106; EC 3.6.5.4]
- ftsY (CCAL_0747): fused signal recognition particle receptor [K03110]
- CCAL_0286: sec-independent protein translocase protein TatA [K03116]
- CCAL_0634: sec-independent protein translocase protein TatB [K03117]
- tatC (CCAL_0633): sec-independent protein translocase protein TatC [K03118]
- yajC (CCAL_1169): preprotein translocase subunit YajC [K03210]
- oxaA (CCAL_1058): YidC/Oxa1 family membrane protein insertase [K03217]
